Organism: Roseibium hamelinense. Proteins placed by automatic annotation (unreviewed entries).

Sub-pathway: 3-deoxy-D-manno-octulosonate from D-ribulose 5-phosphate
Step 2 of 3: 3-deoxy-8-phosphooctulonate synthase (EC 2.5.1.55). Genes: kdsA (JM93_00578, A0A562THD3)
  D-arabinose 5-phosphate + phosphoenolpyruvate + H2O = 3-deoxy-alpha-D-manno-2-octulosonate-8-phosphate + phosphate [RHEA:14053]

Pathway: 3-deoxy-D-manno-octulosonate biosynthesis (carbohydrate biosynthesis) in Roseibium hamelinense.
